Organism: Homo sapiens
Evidence: text mining, prediction, high-throughput screens or automatic expansion of pathway diagrams; not curated as such by hand

Text-mined or predicted regulation:
1. SP1 (Transcription factor Sp1) represses transcription of [this gene product] [ENCODE-distal, ExTRI, GEREDB, RegNetwork, TRED, DoRothEA confidence D; PMID 11481261, 11967987, 19758310, 8557630, 9545340]
2. HNF1B (Hepatocyte nuclear factor 1-beta) induces transcription of [this gene product] [ExTRI; PMID 10330009, 3263567]
3. NFE2L2 (Nuclear factor erythroid 2-related factor 2) induces transcription of [this gene product] [ExTRI; PMID 12023900, 19282378]
4. KLF6 (Krueppel-like factor 6) represses transcription of [this gene product] [ExTRI, GEREDB; PMID 16431954]
5. NKRF (NF-kappa-B-repressing factor) induces transcription of [this gene product] [ExTRI; PMID 19282378]
6. ONECUT1 (Hepatocyte nuclear factor 6) induces transcription of [this gene product] [ExTRI; PMID 17526725]
7. TBX15 (T-box transcription factor TBX15) induces transcription of [this gene product] [ExTRI; PMID 2835657]
8. Transcription factors without a cited paper, each regulates transcription of [this gene product]: ATF3, ATF4, CEBPD, CUX1, ETV4, MYBL2, NR2F6, ZNF175 [ReMap, DoRothEA confidence D]; CEBPA, E2F1, EGR1, TFAP2C [PAZAR, DoRothEA confidence D]; CEBPB, E2F6, FOSL2, GATA2, HDAC2, HEY1, JUN, JUND, MAFF, MAFK, MYC, RAD21, RXRA, SIN3A, TAL1, TBP, TCF12, USF1 [ENCODE-distal]; CTCF [ENCODE-distal, PAZAR, DoRothEA confidence D]; EP300, FOXA2, TCF4 [ENCODE-distal, ENCODE-proximal]; ESR1 [ENCODE-proximal, PAZAR, DoRothEA confidence D]; FOXA1 [ENCODE-distal, ENCODE-proximal, PAZAR, DoRothEA confidence D]; SOX13 [JASPAR, ReMap, DoRothEA confidence C]; STAT3 [ENCODE-proximal]

Target: SERPINA1
Identifier: P01009
Protein name: Alpha-1-antitrypsin